Hydrogen sulfide biosynthesis in Fusarium odoratissimum

Class: Sulfur metabolism. Proteins placed by automatic annotation (unreviewed entries).

Sub-pathway: sulfite from sulfate
Step 2 of 3: adenylyl-sulfate kinase (EC 2.7.1.25). Genes: FOC4_g10003078 (N1RWX1)
  adenosine 5'-phosphosulfate + ATP = 3'-phosphoadenylyl sulfate + ADP + H(+) [RHEA:24152]
